One subsystem of 335286.3 (emmamglass/ProbioticsAndWomensHealth), a genome-scale metabolic model of Brucella oryzae: 24 reactions and 27 genes.
The model file names no subsystems; reactions are grouped by the subsystem or pathway that their identifiers have in BiGG, VMH, KEGG or MetaCyc, so a group may be only a fragment of its pathway.
Gene identifiers with a prefix, such as oan:Oant_0556, appear to be sequence matches in KEGG and can belong to other species.

1. Phsophatidyl-L-serine carboxy-lyase, EC 4.1.1.65
   ps_BS + H+ <=> Phosphatidylethanolamine + CO2  (cytosol)
   Genes: oan:Oant_0556

2. S-Adenosyl-L-methionine:phosphatidylethanolamine N-methyltransferase, EC 2.1.1.17
   S-Adenosyl-L-methionine + Phosphatidylethanolamine <=> Phosphatidyl-N-methylethanolamine + S-Adenosyl-homocysteine + H+  (cytosol)
   Genes: bcee:V568_102271 or oan:Oant_0788

3. S-Adenosyl-L-Methionine:Phosphatidyl-N-Dimethylethanolamine N-Methyltransferase, EC 2.1.1.71
   Phosphatidyl-N-dimethylethanolamine + S-Adenosyl-L-methionine <=> Lecithin + S-Adenosyl-homocysteine + H+  (cytosol)
   Genes: bcee:V568_102271 or oan:Oant_0788

4. Phosphatidyl-N-Methylethanolamine N-Methyltransferase, EC 2.1.1.71
   S-Adenosyl-L-methionine + Phosphatidyl-N-methylethanolamine <=> S-Adenosyl-homocysteine + H+ + Phosphatidyl-N-dimethylethanolamine  (cytosol)
   Genes: bcee:V568_102271 or oan:Oant_0788

5. S-adenosylmethionine:diacylglycerylhomoserine N-methyltransferase (diacylglyceryl-N,N,N-trimethylhomoserine-forming)
   3 S-Adenosyl-L-methionine + DGHS <=> DGTS + 3 S-Adenosyl-homocysteine + 3 H+  (cytosol)
   Genes: oan:Oant_1727

6. Phosphatidylcholine phosphatidohydrolase, EC 3.1.4.4
   H2O + Lecithin <=> Choline + H+ + 1,2-diacyl-sn-glycerol 3-phosphate  (cytosol)
   Genes: pve:UC34_13150

7. CDP-diacylglycerol:choline O-phosphatidyltransferase, EC 2.7.8.24
   Choline + CDP-diacylglycerol <=> CMP + H+ + Lecithin  (cytosol)
   Genes: oan:Oant_3634

8. CTP:phosphatidate cytidyltransferase, EC 2.7.7.41
   CTP + 1,2-diacyl-sn-glycerol 3-phosphate <=> CDP-diacylglycerol + PPi  (cytosol)
   Genes: spib:G8759_14440 or ppud:DW66_4891 or oah:DR92_3618 or oan:Oant_2034

9. Cdp-Diacylglycerol:Phosphatidylglycerol 3-Phosphatidyltransferase, EC 2.7.8.-
   CDP-diacylglycerol + Phosphatidylglycerol <=> Cardiolipin + CMP + H+  (cytosol)
   Genes: oan:Oant_2590

10. cardiolipin synthase, EC 2.7.8.-
   2 Phosphatidylglycerol <=> Glycerol + Cardiolipin  (cytosol)
   Genes: noh:G5V57_18160 or oan:Oant_1323 or xph:XppCFBP6546_13635

11. CDPdiacylglycerol:sn-glycerol-3-phosphate 3-phosphatidyltransferase, EC 2.7.8.5
   Glycerol-3-phosphate + CDP-diacylglycerol <=> CMP + H+ + Phosphatidylglycerophosphate  (cytosol)
   Genes: oan:Oant_2882

12. Phosphatidylglycerophosphate phosphohydrolase, EC 3.1.3.27
   Phosphatidylglycerophosphate + H2O <=> Phosphate + Phosphatidylglycerol  (cytosol)
   Genes: bme:BMEI1212

13. Phosphatidylethanolamine phosphatidohydrolase, EC 3.1.4.4
   H2O + Phosphatidylethanolamine <=> H+ + Aminoethanol + 1,2-diacyl-sn-glycerol 3-phosphate  (cytosol)
   Genes: pve:UC34_13150

14. S-adenosyl-L-methionine:1,2-diacyl-sn-glycerol 3-amino-3-carboxypropyltransferase
   1,2-Diacyl-sn-glycerol + S-Adenosyl-L-methionine <=> DGHS + 5-Methylthioadenosine + H+  (cytosol)
   Genes: oan:Oant_1728

15. L-2-Lysophosphatidylethanolamine aldehydohydrolase, EC 3.1.1.5
   L-1-Lysophosphatidylethanolamine + H2O <=> Carboxylic acid + H+ + Glycerophosphoethanolamine  (cytosol)
   Genes: dal:Dalk_2094 or rhg:EXZ61_03770

16. 1-Acyl-sn-glycero-3-phosphoethanolamine aldehydohydrolase, EC 3.1.1.5
   L-2-Lysophosphatidylethanolamine + H2O <=> Carboxylic acid + H+ + Glycerophosphoethanolamine  (cytosol)
   Genes: dal:Dalk_2094 or rhg:EXZ61_03770

17. 2-Lysophosphatidylcholine Acylhydrolase, EC 3.1.1.5
   2-Lysolecithin + H2O <=> Carboxylic acid + H+ + Glycerophosphocholine  (cytosol)
   Genes: dal:Dalk_2094 or rhg:EXZ61_03770

18. Sn-Glycero-3-Phosphocholine Glycerophosphohydrolase, EC 3.1.4.2, 3.1.4.46
   Glycerophosphocholine + H2O => H+ + Glycerol-3-phosphate + Choline  (cytosol)
   Genes: bif:N288_05540 or glp:Glo7428_3320

19. 1.1.1.8-RXN, EC 1.1.1.94
   NAD + Glycerol-3-phosphate <=> NADH + H+ + Glycerone-phosphate  (cytosol)
   Genes: oan:Oant_0973

20. Glycerol-3-Phosphate Dehydrogenase (Nad(P)+)-(Nadp), EC 1.1.1.94
   NADP + Glycerol-3-phosphate <=> NADPH + H+ + Glycerone-phosphate  (cytosol)
   Genes: oan:Oant_0973

21. RXN-6841, EC 1.1.5.3, 1.1.99.5
   FAD + Glycerol-3-phosphate <=> FADH2 + Glycerone-phosphate  (cytosol)
   Genes: azz:DEW08_18795 or oan:Oant_2918 or crs:FQB35_11585 or oah:DR92_39

22. 2-Acyl-sn-glycero-3-phosphocholine acylhydrolase, EC 3.1.1.5
   3-Lysolecithin + H2O <=> H+ + Glycerophosphocholine + Fatty acid  (cytosol)
   Genes: dal:Dalk_2094 or rhg:EXZ61_03770

23. Glycerophosphodiester phosphodiesterase (Glycerophosphoethanolamine), EC 3.1.4.2, 3.1.4.46
   Glycerophosphoethanolamine + H2O => H+ + Glycerol-3-phosphate + Aminoethanol  (cytosol)
   Genes: bif:N288_05540 or glp:Glo7428_3320

24. Ethanolamine-Phosphate Phosphate-Lyase (Deaminating; Acetaldehyde-Forming), EC 4.2.3.2
   Phosphoethanolamine + H2O => Phosphate + NH3 + Acetaldehyde  (cytosol)
   Genes: thin:CRN91_00395

Subsystem: Glycerophospholipid metabolism